Organism: Acer truncatum
Source: MapMan bin assignment (PLAZA 5.0)

Genes assigned to this bin (2):
- Atru.chr11.1844
- Atru.chr13.188

MapMan bin: Carbohydrate metabolism > starch metabolism > degradation > hydrolysis and phosphorolysis > amylase activities > alpha amylase
Identifier: 3.2.3.3.1.1
Parent bin: Carbohydrate metabolism > starch metabolism > degradation > hydrolysis and phosphorolysis > amylase activities
